# Cyanoamino acid metabolism - Phytophthora sojae
KEGG pathway psoj00460
Organism: Phytophthora sojae (Eukaryotes > Protists > Stramenopiles > Oomycetes)
Derived from the reference map by orthology, which does not show that the pathway is active here.
Class: Metabolism > Metabolism of other amino acids

Reactions
alpha-Aminopropiononitrile => Alanine. alpha-Aminopropiononitrile + 2 H2O <=> Alanine + Ammonia (R03542, EC 3.5.5.1). Catalysed by nitrilase: PHYSODRAFT_295379, PHYSODRAFT_472776.
gamma-Amino-gamma-cyanobutanoate => Glutamate. gamma-Amino-gamma-cyanobutanoate + 2 H2O <=> Glutamate + Ammonia (R01887, EC 3.5.5.1). Catalysed by nitrilase: PHYSODRAFT_295379, PHYSODRAFT_472776.
L-Asparagine => L-Aspartate. L-Asparagine + H2O <=> L-Aspartate + Ammonia (R00485, EC 3.5.1.1). Catalysed by L-asparaginase: PHYSODRAFT_253447.
3-Cyano-L-alanine => gamma-Glutamyl-beta-cyanoalanine. 3-Cyano-L-alanine + L-Glutamate <=> gamma-Glutamyl-beta-cyanoalanine + H2O (R03970, EC 2.3.2.2). Catalysed by gamma-glutamyltranspeptidase / glutathione hydrolase: PHYSODRAFT_509037.
3-Aminopropiononitrile => gamma-Glutamyl-beta-aminopropiononitrile. 3-Aminopropiononitrile + L-Glutamate <=> gamma-Glutamyl-beta-aminopropiononitrile + H2O (R03971, EC 2.3.2.2). Catalysed by gamma-glutamyltranspeptidase / glutathione hydrolase: PHYSODRAFT_509037.
Dhurrin => (S)-4-Hydroxymandelonitrile. Dhurrin + H2O <=> (S)-4-Hydroxymandelonitrile + beta-D-Glucose (R10035, EC 3.2.1.21). Catalysed by beta-glucosidase: PHYSODRAFT_256867, PHYSODRAFT_321646, PHYSODRAFT_321717, PHYSODRAFT_325998, PHYSODRAFT_337991, PHYSODRAFT_337994, PHYSODRAFT_338008, PHYSODRAFT_351491, PHYSODRAFT_467917, PHYSODRAFT_468978, PHYSODRAFT_472060, PHYSODRAFT_474751, PHYSODRAFT_475131, PHYSODRAFT_497355, PHYSODRAFT_518366, PHYSODRAFT_527785, PHYSODRAFT_541069, PHYSODRAFT_551977, PHYSODRAFT_554256.
Glycine <=> L-Serine. 5,10-Methylenetetrahydrofolate + Glycine + H2O <=> Tetrahydrofolate + L-Serine (R00945, EC 2.1.2.1). Catalysed by glycine hydroxymethyltransferase: PHYSODRAFT_354725, PHYSODRAFT_361869, PHYSODRAFT_545931.
Prunasin => Mandelonitrile. Prunasin + H2O <=> Mandelonitrile + D-Glucose (R02558, EC 3.2.1.21). Catalysed by beta-glucosidase: PHYSODRAFT_256867, PHYSODRAFT_321646, PHYSODRAFT_321717, PHYSODRAFT_325998, PHYSODRAFT_337991, PHYSODRAFT_337994, PHYSODRAFT_338008, PHYSODRAFT_351491, PHYSODRAFT_467917, PHYSODRAFT_468978, PHYSODRAFT_472060, PHYSODRAFT_474751, PHYSODRAFT_475131, PHYSODRAFT_497355, PHYSODRAFT_518366, PHYSODRAFT_527785, PHYSODRAFT_541069, PHYSODRAFT_551977, PHYSODRAFT_554256.
Amygdalin => Prunasin. Prunasin + D-Glucose <=> Amygdalin + H2O (R02985, EC 3.2.1.21). Catalysed by beta-glucosidase: PHYSODRAFT_256867, PHYSODRAFT_321646, PHYSODRAFT_321717, PHYSODRAFT_325998, PHYSODRAFT_337991, PHYSODRAFT_337994, PHYSODRAFT_338008, PHYSODRAFT_351491, PHYSODRAFT_467917, PHYSODRAFT_468978, PHYSODRAFT_472060, PHYSODRAFT_474751, PHYSODRAFT_475131, PHYSODRAFT_497355, PHYSODRAFT_518366, PHYSODRAFT_527785, PHYSODRAFT_541069, PHYSODRAFT_551977, PHYSODRAFT_554256.
Lotaustralin => (2R)-2-Hydroxy-2-methylbutanenitrile. Lotaustralin + H2O <=> (2R)-2-Hydroxy-2-methylbutanenitrile + beta-D-Glucose (R10039, EC 3.2.1.21). Catalysed by beta-glucosidase: PHYSODRAFT_256867, PHYSODRAFT_321646, PHYSODRAFT_321717, PHYSODRAFT_325998, PHYSODRAFT_337991, PHYSODRAFT_337994, PHYSODRAFT_338008, PHYSODRAFT_351491, PHYSODRAFT_467917, PHYSODRAFT_468978, PHYSODRAFT_472060, PHYSODRAFT_474751, PHYSODRAFT_475131, PHYSODRAFT_497355, PHYSODRAFT_518366, PHYSODRAFT_527785, PHYSODRAFT_541069, PHYSODRAFT_551977, PHYSODRAFT_554256.
Linamarin => Acetone cyanohydrin. Linamarin + H2O <=> Acetone cyanohydrin + beta-D-Glucose (R10040, EC 3.2.1.21). Catalysed by beta-glucosidase: PHYSODRAFT_256867, PHYSODRAFT_321646, PHYSODRAFT_321717, PHYSODRAFT_325998, PHYSODRAFT_337991, PHYSODRAFT_337994, PHYSODRAFT_338008, PHYSODRAFT_351491, PHYSODRAFT_467917, PHYSODRAFT_468978, PHYSODRAFT_472060, PHYSODRAFT_474751, PHYSODRAFT_475131, PHYSODRAFT_497355, PHYSODRAFT_518366, PHYSODRAFT_527785, PHYSODRAFT_541069, PHYSODRAFT_551977, PHYSODRAFT_554256.
